cytokinins degradation

Organism: Daucus carota subsp. Sativus
Source: CarrotCyc enzyme list, placed on PMN pathways by enzyme name (computationally predicted pathway/genome database)

Identifier: PWY-2841
Synonyms: Cytokinins oxidation
Pathway class: Cytokinin Degradation; Metabolic Clusters
Evidence in the reference record: author statement, experimental
References: PMID 11154345, 12721786

Summary (from the reference record of this pathway):
Cytokinins, which are N6-substituted purine derivatives, are a class of plant hormones that plays important physiological roles in plants, from promotion of cell division, to release of lateral buds from apical dominance or delay of senescence. Cytokinin homeostasis is regulated by the rate of biosynthesis, import, conjugation (mainly in the form of glycosides) and degradation. Cytokinins are irreversibly degraded by cytokinin oxidases which catalyse cleavage of the N6-isopentenyl-side chain resulting in formation of adenine-type compounds. Cytokinins isopentenyladenine, zeatins and their ribosides are cleaved in a single enzymatic step by oxidative side chain cleavage. This activity has been recorded in many plants and is thought to plant a key role in controlling cytokinin levels in plants.

Steps:
1. trans-zeatin riboside + H2O + FAD + H+ => adenosine + 3-methyl-4-trans-hydroxy-2-butenal + FADH2 (EC 1.5.99; RXN-4681)
   no enzyme is linked to this step in the database
2. cis-zeatin + H2O + FAD + H+ => 3-methyl-4-cis-hydroxy-2-butenal + adenine + FADH2 (EC 1.5.99; RXN-4662)
   no enzyme is linked to this step in the database
3. trans-zeatin + H2O + FAD + H+ => adenine + 3-methyl-4-trans-hydroxy-2-butenal + FADH2 (EC 1.5.99; RXN-4661)
   enzyme: trans-zeatin:FAD oxidoreductase, encoded by DCAR_032233, DCAR_011969
4. isopentenyl adenosine + H2O + FAD + H+ => adenosine + 3-methylbut-2-enal + FADH2 (EC 1.5.99; RXN-4641)
   no enzyme is linked to this step in the database
5. N6-dimethylallyladenine + FAD + H2O + H+ => 3-methylbut-2-enal + adenine + FADH2 (EC 1.5.99; RXN-4621)
   enzyme: isopentenyladenine:FAD oxidoreductase, encoded by DCAR_016971, DCAR_020517, DCAR_017515, DCAR_013616, DCAR_032233, DCAR_011969, DCAR_003233

Genes (7): DCAR_032233, DCAR_011969, DCAR_016971, DCAR_020517, DCAR_017515, DCAR_013616, DCAR_003233
